# Nutrient uptake > metal homeostasis > iron > long-distance iron transport > ferric-citrate complex transporter (FRD)

Organism: Acer truncatum
Source: MapMan bin assignment (PLAZA 5.0)

Genes assigned to this bin (3):
- Atru.chr1.1047
- Atru.chr11.2661
- Atru.chr3.2724

Identifier: 25.4.2.5.1
Parent bin: Nutrient uptake > metal homeostasis > iron > long-distance iron transport
